Tetrahydrofolate biosynthesis in Halorhabdus tiamatea SARL4B

Class: Cofactor biosynthesis. Proteins placed by automatic annotation (unreviewed entries).

Sub-pathway: 2-amino-4-hydroxy-6-hydroxymethyl-7,8-dihydropteridine diphosphate from 7,8-dihydroneopterin triphosphate
Step 3 of 4: dihydroneopterin aldolase (EC 4.1.2.25). Genes: mptD (HTIA_1838, F7PF88)
  7,8-dihydroneopterin = 6-hydroxymethyl-7,8-dihydropterin + glycolaldehyde [RHEA:10540]
Step 4 of 4: 2-amino-4-hydroxy-6-hydroxymethyldihydropteridine diphosphokinase (EC 2.7.6.3). Genes: mptE (HTIA_2387, S6D3S2)
  6-hydroxymethyl-7,8-dihydropterin + ATP = (7,8-dihydropterin-6-yl)methyl diphosphate + AMP + H(+) [RHEA:11412]
